Pathway: Valine, leucine and isoleucine degradation - Panthera leo (lion)
KEGG pathway plez00280
Organism: Panthera leo (lion) (Eukaryotes > Animals > Mammals > Carnivora)
Projected from a reference pathway through KEGG orthologs, so not all of it need apply to this organism.
Class: Metabolism > Amino acid metabolism

Leucine degradation, leucine => acetoacetate + acetyl-CoA (module M00036, complete in this genome):
1. L-Leucine <=> 4-Methyl-2-oxopentanoate. L-Leucine + 2-Oxoglutarate <=> 4-Methyl-2-oxopentanoate + L-Glutamate (R01090, EC 2.6.1.42). Catalysed by branched-chain amino acid aminotransferase: BCAT2 (122208486), BCAT1 (122224352).
2. 4-Methyl-2-oxopentanoate + Enzyme N6-(lipoyl)lysine => [Dihydrolipoyllysine-residue (2-methylpropanoyl)transferase] S-(3-methylbutanoyl)dihydrolipoyllysine. 4-Methyl-2-oxopentanoate + Thiamin diphosphate <=> 3-Methyl-1-hydroxybutyl-ThPP + CO2 (R07601, EC 1.2.4.4). Catalysed by 2-oxoisovalerate dehydrogenase E1 component subunit alpha: BCKDHA (122207603); 2-oxoisovalerate dehydrogenase E1 component subunit beta: BCKDHB (122220123). Then: 3-Methyl-1-hydroxybutyl-ThPP + Enzyme N6-(lipoyl)lysine <=> [Dihydrolipoyllysine-residue (2-methylpropanoyl)transferase] S-(3-methylbutanoyl)dihydrolipoyllysine + Thiamin diphosphate (R07602, EC 1.2.4.4). Catalysed by 2-oxoisovalerate dehydrogenase E1 component subunit alpha: BCKDHA; 2-oxoisovalerate dehydrogenase E1 component subunit beta: BCKDHB.
3. [Dihydrolipoyllysine-residue (2-methylpropanoyl)transferase] S-(3-methylbutanoyl)dihydrolipoyllysine => 3-Methylbutanoyl-CoA + Enzyme N6-(dihydrolipoyl)lysine. 3-Methylbutanoyl-CoA + Enzyme N6-(dihydrolipoyl)lysine <=> CoA + [Dihydrolipoyllysine-residue (2-methylpropanoyl)transferase] S-(3-methylbutanoyl)dihydrolipoyllysine (R04097, EC 2.3.1.168). Catalysed by 2-oxoisovalerate dehydrogenase E2 component (dihydrolipoyl transacylase): DBT (122228138).
4. Enzyme N6-(dihydrolipoyl)lysine => Enzyme N6-(lipoyl)lysine. Enzyme N6-(dihydrolipoyl)lysine + NAD+ <=> Enzyme N6-(lipoyl)lysine + NADH + H+ (R07618, EC 1.8.1.4). Catalysed by dihydrolipoyl dehydrogenase: DLD (122206182).
5. From the product of step 3: 3-Methylbutanoyl-CoA => 3-Methylcrotonyl-CoA. 3-Methylbutanoyl-CoA + FAD <=> 3-Methylcrotonyl-CoA + FADH2 (R04095, EC 1.3.8.7). Catalysed by acyl-CoA dehydrogenase: ACADM (122227609).
6. 3-Methylcrotonyl-CoA => 3-Methylglutaconyl-CoA. ATP + 3-Methylcrotonyl-CoA + HCO3- <=> ADP + Orthophosphate + 3-Methylglutaconyl-CoA (R04138, EC 6.4.1.4). Catalysed by 3-methylcrotonyl-CoA carboxylase alpha subunit: MCCC1 (122230104); 3-methylcrotonyl-CoA carboxylase beta subunit: MCCC2 (122221393).
7. 3-Methylglutaconyl-CoA <=> (S)-3-Hydroxy-3-methylglutaryl-CoA. (S)-3-Hydroxy-3-methylglutaryl-CoA <=> 3-Methylglutaconyl-CoA + H2O (R02085, EC 4.2.1.18). Catalysed by methylglutaconyl-CoA hydratase: AUH (122205225).
8. (S)-3-Hydroxy-3-methylglutaryl-CoA => Acetoacetate. (S)-3-Hydroxy-3-methylglutaryl-CoA <=> Acetyl-CoA + Acetoacetate (R01360, EC 4.1.3.4). Catalysed by hydroxymethylglutaryl-CoA lyase: HMGCLL1 (122220040), HMGCL (122226493).

Propanoyl-CoA metabolism, propanoyl-CoA => succinyl-CoA (module M00741, complete in this genome):
1. Propanoyl-CoA => (S)-Methylmalonyl-CoA. ATP + Propanoyl-CoA + HCO3- <=> ADP + Orthophosphate + (S)-Methylmalonyl-CoA (R01859, EC 6.4.1.3). Catalysed by propionyl-CoA carboxylase alpha subunit: PCCA (122214501); propionyl-CoA carboxylase beta subunit: PCCB (122230021).
2. (S)-Methylmalonyl-CoA <=> (R)-Methylmalonyl-CoA. (R)-Methylmalonyl-CoA <=> (S)-Methylmalonyl-CoA (R02765, EC 5.1.99.1). Catalysed by methylmalonyl-CoA/ethylmalonyl-CoA epimerase: MCEE (122221707).
3. (R)-Methylmalonyl-CoA <=> Succinyl-CoA (R00833, EC 5.4.99.2). Catalysed by methylmalonyl-CoA mutase: MMUT (122220002).

Further reactions:
3-Methyl-2-oxobutanoic acid + Thiamin diphosphate => 2-Methyl-1-hydroxypropyl-ThPP. 3-Methyl-2-oxobutanoic acid + Thiamin diphosphate <=> 2-Methyl-1-hydroxypropyl-ThPP + CO2 (R07599, EC 1.2.4.4). Catalysed by 2-oxoisovalerate dehydrogenase E1 component subunit alpha: BCKDHA; 2-oxoisovalerate dehydrogenase E1 component subunit beta: BCKDHB.
2-Methyl-1-hydroxypropyl-ThPP + Enzyme N6-(lipoyl)lysine <=> [Dihydrolipoyllysine-residue (2-methylpropanoyl)transferase] S-(2-methylpropanoyl)dihydrolipoyllysine + Thiamin diphosphate (R07600, EC 1.2.4.4). Catalysed by 2-oxoisovalerate dehydrogenase E1 component subunit alpha: BCKDHA; 2-oxoisovalerate dehydrogenase E1 component subunit beta: BCKDHB.
(S)-3-Methyl-2-oxopentanoic acid + Thiamin diphosphate => 2-Methyl-1-hydroxybutyl-ThPP. (S)-3-Methyl-2-oxopentanoic acid + Thiamin diphosphate <=> 2-Methyl-1-hydroxybutyl-ThPP + CO2 (R07603, EC 1.2.4.4). Catalysed by 2-oxoisovalerate dehydrogenase E1 component subunit alpha: BCKDHA; 2-oxoisovalerate dehydrogenase E1 component subunit beta: BCKDHB.
Enzyme N6-(lipoyl)lysine + 2-Methyl-1-hydroxybutyl-ThPP => [Dihydrolipoyllysine-residue (2-methylpropanoyl)transferase] S-(2-methylbutanoyl)dihydrolipoyllysine + Thiamin diphosphate. 2-Methyl-1-hydroxybutyl-ThPP + Enzyme N6-(lipoyl)lysine <=> [Dihydrolipoyllysine-residue (2-methylpropanoyl)transferase] S-(2-methylbutanoyl)dihydrolipoyllysine + Thiamin diphosphate (R07604, EC 1.2.4.4). Catalysed by 2-oxoisovalerate dehydrogenase E1 component subunit alpha: BCKDHA; 2-oxoisovalerate dehydrogenase E1 component subunit beta: BCKDHB.
[Dihydrolipoyllysine-residue (2-methylpropanoyl)transferase] S-(2-methylbutanoyl)dihydrolipoyllysine => (S)-2-Methylbutanoyl-CoA + Enzyme N6-(dihydrolipoyl)lysine. (S)-2-Methylbutanoyl-CoA + Enzyme N6-(dihydrolipoyl)lysine <=> CoA + [Dihydrolipoyllysine-residue (2-methylpropanoyl)transferase] S-(2-methylbutanoyl)dihydrolipoyllysine (R03174, EC 2.3.1.168). Catalysed by 2-oxoisovalerate dehydrogenase E2 component (dihydrolipoyl transacylase): DBT.
(S)-2-Methylbutanoyl-CoA => 2-Methylbut-2-enoyl-CoA. (S)-2-Methylbutanoyl-CoA + Acceptor <=> 2-Methylbut-2-enoyl-CoA + Reduced acceptor (R03172, EC 1.3.8.1, 1.3.8.5, 1.3.8.7). Catalysed by butyryl-CoA dehydrogenase: ACADS (122203657); acyl-CoA dehydrogenase: ACADM; short-chain 2-methylacyl-CoA dehydrogenase: ACADSB (122202513).
2-Methylbut-2-enoyl-CoA => (2S,3S)-3-Hydroxy-2-methylbutanoyl-CoA. (2S,3S)-3-Hydroxy-2-methylbutanoyl-CoA <=> 2-Methylbut-2-enoyl-CoA + H2O (R04204, EC 4.2.1.17). Catalysed by enoyl-CoA hydratase: ECHS1 (122202570); enoyl-CoA hydratase / 3-hydroxyacyl-CoA dehydrogenase / 3,2-trans-enoyl-CoA isomerase: EHHADH (122198473); enoyl-CoA hydratase / long-chain 3-hydroxyacyl-CoA dehydrogenase: HADHA (122216536).
(2S,3S)-3-Hydroxy-2-methylbutanoyl-CoA <=> 2-Methylacetoacetyl-CoA. (2S,3S)-3-Hydroxy-2-methylbutanoyl-CoA + NAD+ <=> 2-Methylacetoacetyl-CoA + NADH + H+ (R04203, EC 1.1.1.178, 1.1.1.35). Catalysed by 3-hydroxyacyl-CoA dehydrogenase: HADH (122217972); enoyl-CoA hydratase / 3-hydroxyacyl-CoA dehydrogenase / 3,2-trans-enoyl-CoA isomerase: EHHADH; 3-hydroxyacyl-CoA dehydrogenase / 3-hydroxy-2-methylbutyryl-CoA dehydrogenase: HSD17B10 (122211054).
2-Methylacetoacetyl-CoA => Propanoyl-CoA + Acetyl-CoA. Propanoyl-CoA + Acetyl-CoA <=> CoA + 2-Methylacetoacetyl-CoA (R00927, EC 2.3.1.16). Catalysed by acetyl-CoA acyltransferase 2: ACAA2 (122203408); acetyl-CoA acyltransferase: 122216203, HADHB (122216537); acetyl-CoA acyltransferase 1: ACAA1 (122229581).
Acetyl-CoA <=> Acetoacetyl-CoA. 2 Acetyl-CoA <=> CoA + Acetoacetyl-CoA (R00238, EC 2.3.1.16, 2.3.1.9). Catalysed by acetyl-CoA C-acetyltransferase: ACAT1 (122200057), ACAT2 (122220561); acetyl-CoA acyltransferase 2: ACAA2; acetyl-CoA acyltransferase: 122216203, HADHB; acetyl-CoA acyltransferase 1: ACAA1.
Acetyl-CoA + Acetoacetyl-CoA => (S)-3-Hydroxy-3-methylglutaryl-CoA. (S)-3-Hydroxy-3-methylglutaryl-CoA + CoA <=> Acetyl-CoA + H2O + Acetoacetyl-CoA (R01978, EC 2.3.3.10). Catalysed by hydroxymethylglutaryl-CoA synthase: HMGCS1 (122226766), HMGCS2 (122227340).
[Dihydrolipoyllysine-residue (2-methylpropanoyl)transferase] S-(2-methylpropanoyl)dihydrolipoyllysine => 2-Methylpropanoyl-CoA + Enzyme N6-(dihydrolipoyl)lysine. 2-Methylpropanoyl-CoA + Enzyme N6-(dihydrolipoyl)lysine <=> CoA + [Dihydrolipoyllysine-residue (2-methylpropanoyl)transferase] S-(2-methylpropanoyl)dihydrolipoyllysine (R02662, EC 2.3.1.168). Catalysed by 2-oxoisovalerate dehydrogenase E2 component (dihydrolipoyl transacylase): DBT.
2-Methylpropanoyl-CoA => 2-Methylprop-2-enoyl-CoA. 2-Methylpropanoyl-CoA + Acceptor <=> 2-Methylprop-2-enoyl-CoA + Reduced acceptor (R02661, EC 1.3.8.1, 1.3.8.5, 1.3.8.7, 1.3.99.-). Catalysed by butyryl-CoA dehydrogenase: ACADS; acyl-CoA dehydrogenase: ACADM; short-chain 2-methylacyl-CoA dehydrogenase: ACADSB; isobutyryl-CoA dehydrogenase: ACAD8 (122199322).
2-Methylprop-2-enoyl-CoA => (S)-3-Hydroxyisobutyryl-CoA. 2-Methylprop-2-enoyl-CoA + H2O <=> (S)-3-Hydroxyisobutyryl-CoA (R04224, EC 4.2.1.17). Catalysed by enoyl-CoA hydratase: ECHS1; enoyl-CoA hydratase / 3-hydroxyacyl-CoA dehydrogenase / 3,2-trans-enoyl-CoA isomerase: EHHADH; enoyl-CoA hydratase / long-chain 3-hydroxyacyl-CoA dehydrogenase: HADHA.
(S)-3-Hydroxyisobutyryl-CoA => (S)-3-Hydroxyisobutyrate. (S)-3-Hydroxyisobutyryl-CoA + H2O <=> CoA + (S)-3-Hydroxyisobutyrate (R05064, EC 3.1.2.4). Catalysed by 3-hydroxyisobutyryl-CoA hydrolase: HIBCH (122226388).
(S)-3-Hydroxyisobutyrate <=> (S)-Methylmalonate semialdehyde. (S)-3-Hydroxyisobutyrate + NAD+ <=> (S)-Methylmalonate semialdehyde + NADH + H+ (R05066, EC 1.1.1.31). Catalysed by 3-hydroxyisobutyrate dehydrogenase: HIBADH (122209139).
(S)-Methylmalonate semialdehyde => Methylmalonate. (S)-Methylmalonate semialdehyde + NAD+ + H2O <=> Methylmalonate + NADH + H+ (R03869, EC 1.2.1.3). Catalysed by aldehyde dehydrogenase (NAD+): ALDH2 (122204269), ALDH1B1 (122205191), ALDH3A2 (122206227), ALDH16A1 (122207912); aldehyde dehydrogenase family 9 member A1: ALDH9A1 (122211470); aldehyde dehydrogenase family 7 member A1: ALDH7A1 (122217206).
Methylmalonate => (R)-Methylmalonyl-CoA. Methylmalonate + CoA + ATP <=> (R)-Methylmalonyl-CoA + AMP + Diphosphate (R03383, EC 6.2.1.-). Catalysed by malonyl-CoA/methylmalonyl-CoA synthetase: ACSF3 (122208302).
(S)-Methylmalonate semialdehyde => Methylmalonate. Methylmalonate + Hydrogen peroxide <=> (S)-Methylmalonate semialdehyde + Oxygen + H2O (R03871, EC 1.2.3.1). Catalysed by aldehyde oxidase: 122226472.
3-Methylcrotonyl-CoA <=> 3-Hydroxyisovaleryl-CoA. 3-Hydroxyisovaleryl-CoA <=> 3-Methylcrotonyl-CoA + H2O (R04137, EC 4.2.1.17). Catalysed by enoyl-CoA hydratase: ECHS1; enoyl-CoA hydratase / 3-hydroxyacyl-CoA dehydrogenase / 3,2-trans-enoyl-CoA isomerase: EHHADH; enoyl-CoA hydratase / long-chain 3-hydroxyacyl-CoA dehydrogenase: HADHA.
Acetoacetate <=> Acetoacetyl-CoA. Succinyl-CoA + Acetoacetate <=> Succinate + Acetoacetyl-CoA (R00410, EC 2.8.3.5). Catalysed by 3-oxoacid CoA-transferase: OXCT1 (122226946), 122227703, OXCT2 (122227705).
Acetoacetate => Acetoacetyl-CoA. ATP + Acetoacetate + CoA <=> AMP + Diphosphate + Acetoacetyl-CoA (R01357, EC 6.2.1.16). Catalysed by acetoacetyl-CoA synthetase: AACS (122203425).
L-Valine <=> 3-Methyl-2-oxobutanoic acid. L-Valine + 2-Oxoglutarate <=> 3-Methyl-2-oxobutanoic acid + L-Glutamate (R01214, EC 2.6.1.42). Catalysed by branched-chain amino acid aminotransferase: BCAT2, BCAT1.
(R)-3-Amino-2-methylpropanoate <=> 2-Methyl-3-oxopropanoate. (R)-3-Amino-2-methylpropanoate + Pyruvate <=> 2-Methyl-3-oxopropanoate + L-Alanine (R02050, EC 2.6.1.40). Catalysed by alanine-glyoxylate transaminase / (R)-3-amino-2-methylpropionate-pyruvate transaminase: AGXT2 (122198498).
2-Methyl-3-oxopropanoate => Propanoyl-CoA. 2-Methyl-3-oxopropanoate + CoA + NAD+ <=> Propanoyl-CoA + CO2 + NADH + H+ (R00922, EC 1.2.1.27). Catalysed by malonate-semialdehyde dehydrogenase (acetylating) / methylmalonate-semialdehyde dehydrogenase: ALDH6A1 (122222928).
L-Isoleucine => (S)-3-Methyl-2-oxopentanoic acid. L-Isoleucine + H2O + Oxygen <=> (S)-3-Methyl-2-oxopentanoic acid + Ammonia + Hydrogen peroxide (R02197, EC 1.4.3.2). Catalysed by L-amino-acid oxidase: IL4I1 (122207689), 122225863.
L-Isoleucine <=> (S)-3-Methyl-2-oxopentanoic acid. L-Isoleucine + 2-Oxoglutarate <=> (S)-3-Methyl-2-oxopentanoic acid + L-Glutamate (R02199, EC 2.6.1.42). Catalysed by branched-chain amino acid aminotransferase: BCAT2, BCAT1.
L-3-Aminoisobutanoate <=> (S)-Methylmalonate semialdehyde. L-3-Aminoisobutanoate + 2-Oxoglutarate <=> (S)-Methylmalonate semialdehyde + L-Glutamate (R04188, EC 2.6.1.22). Catalysed by 4-aminobutyrate aminotransferase / (S)-3-amino-2-methylpropionate transaminase: ABAT (122210338).

Modules complete in this genome:
Leucine degradation, leucine => acetoacetate + acetyl-CoA (M00036)
Propanoyl-CoA metabolism, propanoyl-CoA => succinyl-CoA (M00741)
